EMBL GEMs Pustulibacterium marinum CGMCC 1 12333: Alternate Carbon Metabolism
Organism: Pustulibacterium marinum CGMCC 1 12333
92 reactions and 64 genes.
The model file names no subsystems; reactions are grouped by the subsystem or pathway that their identifiers have in BiGG, VMH, KEGG or MetaCyc, so a group may be only a fragment of its pathway.

1. 2-dehydro-D-gluconate reductase (NADH) (2DGLCNRx)
   H+ + NADH + 2-Dehydro-D-gluconate -> D-Gluconate + NAD+  (cytosol)
   Genes: WP_093023208.1

2. 5-dehydro-D-gluconate reductase (5DGLCNR), EC 1.1.1.69
   5-Dehydro-D-gluconate + H+ + NADPH <-> D-Gluconate + NADP+  (cytosol)
   Genes: WP_093021782.1

3. Gluconokinase (GNK), EC 2.7.1.12
   ATP + D-Gluconate -> 6-Phospho-D-gluconate + ADP + H+  (cytosol)
   Genes: WP_093026396.1

4. 2-dehydro-D-gluconate reductase (NADPH) (2DGLCNRy), EC 1.1.1.215
   H+ + NADPH + 2-Dehydro-D-gluconate -> D-Gluconate + NADP+  (cytosol)
   Genes: WP_093023208.1

5. Arabinose-5-phosphate isomerase (A5PISO), EC 5.3.1.13
   D-Ribulose 5-phosphate <-> D-Arabinose 5-phosphate  (cytosol)
   Genes: WP_093025581.1

6. N-acetylmuramate 6-phosphate hydrolase (ACM6PH), EC 4.2.1.126
   N-acetylmuramate 6-phosphate + H2O -> N-Acetyl-D-glucosamine 6-phosphate + D-Lactate  (cytosol)
   Genes: WP_093024565.1

7. N-acetylglucosamine-6-phosphate deacetylase (AGDC), EC 3.5.1.25
   N-Acetyl-D-glucosamine 6-phosphate + H2O -> Acetate + D-Glucosamine 6-phosphate  (cytosol)
   Genes: WP_093024396.1

8. Glucosamine-6-phosphate deaminase (G6PDA), EC 3.5.99.6
   D-Glucosamine 6-phosphate + H2O -> D-Fructose 6-phosphate + Ammonium  (cytosol)
   Genes: WP_093023516.1

9. D-fructose 6-phosphate phosphatase (F6PP)
   D-Fructose 6-phosphate + H2O -> D-Fructose + Phosphate  (cytosol)
   Genes: WP_093023696.1

10. Hexokinase (D-fructose:ATP) (HEX7), EC 2.7.1.4
   ATP + D-Fructose -> ADP + D-Fructose 6-phosphate + H+  (cytosol)
   Genes: WP_093025236.1

11. Mannose-6-phosphate isomerase (MAN6PI), EC 5.3.1.8
   D-Mannose 6-phosphate <-> D-Fructose 6-phosphate  (cytosol)
   Genes: WP_093026544.1

12. Xylose isomerase (XYLI2), EC 5.3.1.5
   D-Glucose <-> D-Fructose  (cytosol)
   Genes: WP_093025844.1

13. Alcohol dehydrogenase (methanol) (ALCD1), EC 1.1.1.244
   Methanol + NAD+ <-> Formaldehyde + H+ + NADH  (cytosol)
   Genes: WP_093025324.1

14. Aldehyde dehydrogenase (propanal, NADP) (ALDD3y)
   H2O + NADP+ + Propanal -> 2 H+ + NADPH + Propionate (n-C3:0)  (cytosol)
   Genes: WP_093023613.1

15. Acetate-CoA ligase (ADP-forming) (ACCOAL), EC 6.2.1.13
   ATP + CoA + Propionate (n-C3:0) -> ADP + Phosphate + Propanoyl-CoA  (cytosol)
   Genes: WP_093026100.1

16. 2-methylcitrate synthase (MCITS), EC 2.3.3.5
   H2O + Oxaloacetate + Propanoyl-CoA -> 2-Methylcitrate + CoA + H+  (cytosol)

17. 2-methylcitrate dehydratase (MCITD), EC 4.2.1.79
   2-Methylcitrate -> Cis-2-Methylaconitate + H2O  (cytosol)

18. 2-methylisocitrate dehydratase (MICITDr), EC 4.2.1.99
   Cis-2-Methylaconitate + H2O <-> Methylisocitrate  (cytosol)
   Genes: WP_093023739.1

19. Methylisocitrate lyase (MCITL2), EC 4.1.3.30
   Methylisocitrate <-> Pyruvate + Succinate  (cytosol)

20. 3-oxoacid CoA-transferase (Succinyl-CoA: 3-methylbutanoate) (OCOAT2r)
   Succinyl-CoA + 3-Methylbutanoic acid <-> Succinate + Isovaleryl-CoA  (cytosol)

21. 4-methyl-2-oxopentaoate dehydrogenase (ferredoxin) (VOR1b)
   4-Methyl-2-oxopentanoate + CoA + Ferredoxin (oxidized form 4:2) <-> CO2 + H+ + Isovaleryl-CoA + Ferredoxin (reduced form 4:2)  (cytosol)

22. Pyruvate synthase (POR3b)
   2-Oxobutanoate + CoA + Ferredoxin (oxidized form 4:2) <-> CO2 + H+ + Propanoyl-CoA + Ferredoxin (reduced form 4:2)  (cytosol)

23. 3-methyl-2-oxobutanoate dehydrogenase (ferredoxin) (VOR2b)
   3-Methyl-2-oxobutanoate + CoA + Ferredoxin (oxidized form 4:2) <-> CO2 + H+ + Isobutyryl-CoA + Ferredoxin (reduced form 4:2)  (cytosol)

24. 3-methyl-2-oxopentanoate dehydrogenase (ferredoxin) (VOR3b)
   (S)-3-Methyl-2-oxopentanoate + CoA + Ferredoxin (oxidized form 4:2) <-> CO2 + H+ + 2-Methylbutanoyl-CoA + Ferredoxin (reduced form 4:2)  (cytosol)

25. Propanoyl-CoA: succinate CoA-transferase (PPCSCT), EC 2.8.3.1
   Propanoyl-CoA + Succinate -> Propionate (n-C3:0) + Succinyl-CoA  (cytosol)
   Genes: WP_093026355.1

26. Propionate kinase (PPAKr), EC 2.7.2.15
   ADP + Propanoyl phosphate <-> ATP + Propionate (n-C3:0)  (cytosol)
   Genes: WP_093023933.1

27. Methylmalonyl-CoA mutase (MMM)
   Succinyl-CoA -> (S)-Methylmalonyl-CoA  (cytosol)
   Genes: WP_093025239.1

28. Methylmalonyl-CoA epimerase (MME), EC 5.1.99.1
   (R)-Methylmalonyl-CoA <-> (S)-Methylmalonyl-CoA  (cytosol)
   Genes: WP_093026492.1

29. Methylmalonyl-CoA mutase (MMM2), EC 5.4.99.2
   Succinyl-CoA -> (R)-Methylmalonyl-CoA  (cytosol)
   Genes: WP_093025239.1 or (WP_093025239.1 and WP_093026487.1)

30. Phosphate acetyltransferase (PTA2), EC 2.3.1.8
   Phosphate + Propanoyl-CoA -> CoA + Propanoyl phosphate  (cytosol)
   Genes: WP_093023931.1

31. Altronate hydrolase (ALTRH), EC 4.2.1.7
   D-Altronate -> 2-Dehydro-3-deoxy-D-gluconate + H2O  (cytosol)
   Genes: WP_093021764.1

32. 2-dehydro-3-deoxygluconokinase (DDGLK), EC 2.7.1.45
   2-Dehydro-3-deoxy-D-gluconate + ATP -> 2-Dehydro-3-deoxy-D-gluconate 6-phosphate + ADP + H+  (cytosol)
   Genes: WP_093021776.1

33. L-fucose isomerase (ARABDI), EC 5.3.1.3
   D Arabinose <-> D-Ribulose  (cytosol)
   Genes: WP_093024896.1

34. L-arabinose isomerase (ARAI), EC 5.3.1.4
   L-Arabinose <-> L-Ribulose  (cytosol)
   Genes: WP_093025468.1

35. L-ribulokinase (L-ribulose) (RBK_L1), EC 2.7.1.16
   ATP + L-Ribulose -> ADP + H+ + L-Ribulose 5-phosphate  (cytosol)
   Genes: WP_093025513.1

36. L-ribulose-phosphate 4-epimerase (RBP4E), EC 5.1.3.4
   L-Ribulose 5-phosphate <-> D-Xylulose 5-phosphate  (cytosol)
   Genes: WP_093025469.1

37. Arginine deiminase (ARGDr), EC 3.5.3.6
   L-Arginine + H2O -> L-Citrulline + Ammonium  (cytosol)

38. 3,5-cyclic-nucleotide phosphodiesterase (CDGUNPD)
   H2O + Cyclic diguanosine monophosphate -> H+ + 5-Phosphoguanylyl(3->5)guanosine  (cytosol)
   Genes: WP_093023318.1 or WP_093024609.1 or WP_093025897.1 or WP_093026422.1

39. Beta-fructofuranosidase (FFSD), EC 3.2.1.26
   H2O + Sucrose 6-phosphate -> D-Fructose + D-Glucose 6-phosphate  (cytosol)

40. Phosphoglucomutase (PGMT), EC 5.4.2.5
   D-Glucose 1-phosphate <-> D-Glucose 6-phosphate  (cytosol)
   Genes: WP_093023999.1

41. A-galactosidase (melibiose) (GALS3), EC 3.2.1.22
   H2O + Melibiose -> D-Galactose + D-Glucose  (cytosol)
   Genes: WP_093025115.1

42. Galactokinase (GALKr), EC 2.7.1.6
   ATP + D-Galactose <-> ADP + Alpha-D-Galactose 1-phosphate + H+  (cytosol)
   Genes: WP_093025180.1

43. UDPglucose--hexose-1-phosphate uridylyltransferase (UGLT), EC 2.7.7.12
   Alpha-D-Galactose 1-phosphate + UDPglucose <-> D-Glucose 1-phosphate + UDPgalactose  (cytosol)
   Genes: WP_093025181.1

44. Maltodextrin phosphorylase (maltoheptaose) (MLTP3), EC 2.4.1.1
   Maltoheptaose + Phosphate <-> D-Glucose 1-phosphate + Maltohexaose  (cytosol)

45. Maltodextrin glucosidase (maltohexaose) (MLTG4), EC 3.2.1.20
   H2O + Maltohexaose -> D-Glucose + Maltopentaose  (cytosol)
   Genes: WP_093025115.1

46. Maltodextrin glucosidase (maltopentaose) (MLTG3), EC 3.2.1.74
   H2O + Maltopentaose -> D-Glucose + Maltotetraose  (cytosol)
   Genes: WP_093025115.1

47. Maltodextrin glucosidase (maltotetraose) (MLTG2)
   H2O + Maltotetraose -> D-Glucose + Maltotriose  (cytosol)
   Genes: WP_093022437.1 or WP_093025115.1

48. Maltodextrin glucosidase (maltotriose) (MLTG1), EC 3.2.1.20
   H2O + Maltotriose -> D-Glucose + Maltose  (cytosol)
   Genes: WP_093022437.1 or WP_093025115.1

49. Maltose trehalose isomerase (MTI), EC 5.4.99.16
   Trehalose <-> Maltose  (cytosol)
   Genes: WP_093024614.1

50. Maltooligosyltrehalose synthase (maltotetraose) (MOTS1)
   Maltotetraose -> Maltosyltrehalose  (cytosol)

51. Maltooligosyltrehalose trehalohydrolase (maltosyltrehalose) (MOTH1)
   H2O + Maltosyltrehalose -> Maltose + Trehalose  (cytosol)
   Genes: WP_093022409.1

52. Alpha,alpha-trehalase (TREH), EC 3.2.1.28
   H2O + Trehalose -> 2 D-Glucose  (cytosol)
   Genes: WP_093023899.1

53. Maltooligosyltrehalose synthase (maltohexaose) (MOTS3)
   Maltohexaose -> Maltotetraosyltrehalose  (cytosol)

54. Maltooligosyltrehalose trehalohydrolase (maltotetraosyltrehalose) (MOTH3)
   H2O + Maltotetraosyltrehalose -> Maltotetraose + Trehalose  (cytosol)
   Genes: WP_093022409.1

55. UDPglucose 4-epimerase (UDPG4E), EC 5.1.3.2
   UDPglucose <-> UDPgalactose  (cytosol)
   Genes: WP_093021554.1 or WP_093025313.1

56. Galactitol-1-phosphate dehydrogenase (GLTPD), EC 1.1.1.251, 1.1.1.
   Galactitol 1-phosphate + NAD+ <-> H+ + NADH + D-Tagatose 6-phosphate  (cytosol)

57. Phosphofructokinase (PFK_2), EC 2.7.1.56
   ATP + D-Tagatose 6-phosphate -> ADP + H+ + D-Tagatose 1,6-biphosphate  (cytosol)
   Genes: WP_093025771.1

58. Tagatose-bisphosphate aldolase (TGBPA), EC 4.1.2.40
   D-Tagatose 1,6-biphosphate <-> Dihydroxyacetone phosphate + Glyceraldehyde 3-phosphate  (cytosol)

59. Alkaline phosphatase (ALKP), EC 3.1.3.2
   Dihydroxyacetone phosphate + H2O -> Dihydroxyacetone + Phosphate  (cytosol)
   Genes: WP_093023975.1

60. Glycerol-3-phosphate dehydrogenase (NADP) (G3PD2), EC 1.1.1.94
   Glycerol 3-phosphate + NADP+ <-> Dihydroxyacetone phosphate + H+ + NADPH  (cytosol)
   Genes: WP_093026009.1

61. Glucuronate isomerase (D-glucuronate) (GUI1), EC 5.3.1.12
   D-Glucuronate <-> D-Fructuronate  (cytosol)
   Genes: WP_093021779.1

62. Mannonate oxidoreductase (MANAO), EC 1.1.1.57
   D-Mannonate + NAD+ <-> D-Fructuronate + H+ + NADH  (cytosol)

63. Glucuronate isomerase (D-galacturonate) (GUI2), EC 5.3.1.12
   D-Galacturonate <-> D-Tagaturonate  (cytosol)
   Genes: WP_093021779.1

64. Tagaturonate reductase (TAGURr), EC 1.1.1.58
   D-Altronate + NAD+ <-> H+ + NADH + D-Tagaturonate  (cytosol)
   Genes: WP_093021767.1

65. Hydroxypyruvate isomerase (HPYRI), EC 5.3.1.22
   Hydroxypyruvate <-> 2-Hydroxy-3-oxopropanoate  (cytosol)
   Genes: WP_093026021.1

66. Tartronate semialdehyde reductase (TRSARr), EC 1.1.1.60
   2-Hydroxy-3-oxopropanoate + H+ + NADH <-> (R)-Glycerate + NAD+  (cytosol)

67. Hydroxypyruvate reductase (NADH) (HPYRRx), EC 1.1.1.81
   H+ + Hydroxypyruvate + NADH -> (R)-Glycerate + NAD+  (cytosol)
   Genes: WP_093023208.1 or WP_093026188.1

68. Hydroxypyruvate reductase (NADPH) (HPYRRy), EC 1.1.1.81
   H+ + Hydroxypyruvate + NADPH -> (R)-Glycerate + NADP+  (cytosol)
   Genes: WP_093023208.1

69. B-galactosidase (LACZ), EC 3.2.1.23
   H2O + Lactose -> D-Galactose + D-Glucose  (cytosol)
   Genes: WP_093022826.1 or WP_093024932.1 or WP_093025841.1 or WP_093026398.1

70. B-galactosidase (LACZpp), EC 3.2.1.23
   H2O + Lactose -> D-Galactose + D-Glucose  (periplasm)
   Genes: WP_093022740.1 or WP_093022826.1

71. Lactaldehyde dehydrogenase (LCADi), EC 1.2.1.22
   H2O + L-Lactaldehyde + NAD+ -> 2 H+ + L-Lactate + NADH  (cytosol)
   Genes: WP_093023613.1

72. Lacaldehyde reductase (S-propane-1,2-diol forming) (LCARS), EC 1.1.1.77
   H+ + L-Lactaldehyde + NADH <-> (S)-Propane-1,2-diol + NAD+  (cytosol)
   Genes: WP_093023653.1

73. Maltodextrin glucosidase (maltoheptaose) (MLTG5), EC 3.2.1.20
   H2O + Maltoheptaose -> D-Glucose + Maltohexaose  (cytosol)
   Genes: WP_093025115.1

74. D-mannonate hydrolyase (MNNH), EC 4.2.1.8
   D-Mannonate -> 2-Dehydro-3-deoxy-D-gluconate + H2O  (cytosol)
   Genes: WP_093025178.1

75. Phenylacetate-CoA ligase (PACCOAL), EC 6.2.1.30
   ATP + CoA + Phenylacetic acid -> AMP + Phenylacetyl-CoA + Diphosphate  (cytosol)
   Genes: WP_093025574.1

76. Phosphomannomutase (PMANM), EC 5.4.2.8
   D-Mannose 1-phosphate <-> D-Mannose 6-phosphate  (cytosol)
   Genes: WP_093025141.1 or WP_093026117.1

77. Mannose 6-phosphate phosphatase (MN6PP)
   H2O + D-Mannose 6-phosphate -> D-Mannose + Phosphate  (cytosol)
   Genes: WP_093023696.1

78. Hexokinase (D-mannose:ATP) (HEX4), EC 2.7.1.7
   ATP + D-Mannose -> ADP + H+ + D-Mannose 6-phosphate  (cytosol)

79. Phosphopentomutase 2 (deoxyribose) (PPM2), EC 5.4.2.7
   2-Deoxy-D-ribose 1-phosphate <-> 2-Deoxy-D-ribose 5-phosphate  (cytosol)

80. Deoxyribose-phosphate aldolase (DRPA), EC 4.1.2.4
   2-Deoxy-D-ribose 5-phosphate -> Acetaldehyde + Glyceraldehyde 3-phosphate  (cytosol)
   Genes: WP_093026317.1

81. Aldehyde dehydrogenase (acetaldehyde, NAD) (ALDD2x), EC 1.2.1.5
   Acetaldehyde + H2O + NAD+ -> Acetate + 2 H+ + NADH  (cytosol)
   Genes: WP_093023613.1 or WP_093023653.1 or WP_093023664.1 or WP_093024937.1 or WP_093025485.1

82. Aldehyde dehydrogenase (acetaldehyde, NADP) (ALDD2y), EC 1.2.1.5
   Acetaldehyde + H2O + NADP+ -> Acetate + 2 H+ + NADPH  (cytosol)
   Genes: WP_093023613.1

83. Trehalose-6-phosphate hydrolase (TRE6PH), EC 3.2.1.93
   H2O + Alpha,alpha'-Trehalose 6-phosphate -> D-Glucose 6-phosphate + D-Glucose  (cytosol)
   Genes: WP_093022437.1 or WP_093024614.1

84. Alpha,alpha-trehalase (periplasm) (TREHpp), EC 3.2.1.28
   H2O + Trehalose -> 2 D-Glucose  (periplasm)
   Genes: WP_093023899.1

85. Xylose isomerase (XYLI1), EC 5.3.1.5
   D-Xylose <-> D-Xylulose  (cytosol)
   Genes: WP_093025844.1

86. Xylulokinase (XYLK), EC 2.7.1.17
   ATP + D-Xylulose -> ADP + H+ + D-Xylulose 5-phosphate  (cytosol)
   Genes: WP_093025513.1 or WP_093025845.1

87. L-xylulokinase (XYLK2), EC 2.7.1.53
   ATP + L-Xylulose -> ADP + H+ + L-Xylulose 5-phosphate  (cytosol)
   Genes: WP_093025513.1

88. L-xylulose 5-phosphate 3-epimerase (X5PL3E), EC 5.1.3.22
   L-Xylulose 5-phosphate -> L-Ribulose 5-phosphate  (cytosol)
   Genes: WP_093025469.1

89. Glycerol-3-phosphatase (G3PT), EC 3.1.3.21
   Glycerol 3-phosphate + H2O -> Glycerol + Phosphate  (cytosol)
   Genes: WP_093023696.1

90. Glycerol kinase (GLYK), EC 2.7.1.30
   ATP + Glycerol -> ADP + Glycerol 3-phosphate + H+  (cytosol)
   Genes: WP_093026413.1

91. Ribose 5-phosphate phosphatase (R5PP)
   H2O + Alpha-D-Ribose 5-phosphate -> Phosphate + D-Ribose  (cytosol)
   Genes: WP_093023696.1

92. Ribokinase (RBK), EC 2.7.1.15
   ATP + D-Ribose -> ADP + H+ + Alpha-D-Ribose 5-phosphate  (cytosol)